RNA processing > RNA chaperone activities > RNA chaperone (CSP)
Triticum aestivum, MapMan bin assignment (PLAZA 5.0)

Identifier: 16.7.1
Parent bin: RNA processing > RNA chaperone activities

Genes assigned to this bin (15):
TraesCS1B03G0761000, LOC123048890, TraesCS6B03G0221200, TraesCS2A03G0295300, CSP2, TraesCS1D03G0632700, TraesCS6D03G0140500, CSP1, LOC123187761, LOC123056303, TraesCS6A03G0154800, TraesCS2B03G0413000, LOC542810, TraesCS1D03G0633000, TraesCS1A03G0669500
